Riboflavin/FAD biosynthesis in Acidovorax carolinensis NA2

Genome GCF_002157165.1 (Betaproteobacteria); 8 of 12 orthologous groups present.

- ribA, GTP cyclohydrolase II (COG0807; EC 3.5.4.25): CBP33_RS06385 (WP_086914001.1, 373 aa)
  GTP + 4 H2O = 2,5-diamino-6-hydroxy-4-(5-phosphoribosylamino)-pyrimidine + formate + 2 phosphate + 3 H(+)
- ArfB, 2-amino-5-formylamino-6-ribosylaminopyrimidin-4-one 5'-monophosphate deformylase (COG1402; EC 3.5.1.102): CBP33_RS16390 (WP_086914212.1, 285 aa)
  2-amino-5-formylamino-6-(5-phospho-D-ribosylamino)pyrimidin-4(3H)-one + H2O = 2,5-diamino-6-(1-D-ribosylamino)pyrimidin-4(3H)-one 5'-phosphate + formate + H(+)
- RibD1, Diaminohydroxyphosphoribosylaminopyrimidine deaminase (COG0117; EC 3.5.4.26): CBP33_RS13475 (WP_236749153.1, 361 aa)
  2,5-diamino-6-hydroxy-4-(5-phosphoribosylamino)-pyrimidine + H2O + H(+) = 5-amino-6-(5-phospho-D-ribosylamino)uracil + NH4(+)
- RibD2, 5-amino-6-(5-phosphoribosylamino)uracil reductase (COG1985; EC 1.1.1.193): CBP33_RS13475 (WP_236749153.1, 361 aa)
  5-amino-6-(5-phospho-D-ribitylamino)uracil + NADP(+) = 5-amino-6-(5-phospho-D-ribosylamino)uracil + NADPH + H(+)
- RibB, 3,4-dihydroxy-2-butanone 4-phosphate synthase (COG0108; EC 4.1.99.12): CBP33_RS06385 (WP_086914001.1, 373 aa)
  D-ribulose 5-phosphate = (2S)-2-hydroxy-3-oxobutyl phosphate + formate + H(+)
- RibE, 6,7-dimethyl-8-ribityllumazine synthase (COG0054; EC 2.5.1.78): CBP33_RS06380 (WP_086911886.1, 154 aa)
  (2S)-2-hydroxy-3-oxobutyl phosphate + 5-amino-6-(D-ribitylamino)uracil = 6,7-dimethyl-8-(1-D-ribityl)lumazine + phosphate + 2 H2O + H(+)
- RibC, Riboflavin synthase (COG0307; EC 2.5.1.9): CBP33_RS18130 (WP_086913743.1, 234 aa)
  2 6,7-dimethyl-8-(1-D-ribityl)lumazine + H(+) = 5-amino-6-(D-ribitylamino)uracil + riboflavin
- RibF1, FAD synthase (COG0196; EC 2.7.7.2): CBP33_RS14370 (WP_086913144.1, 349 aa)
  FMN + ATP + H(+) = FAD + diphosphate
Not found in this genome: gch3 (COG2429), RibCA (COG1731), RifK (COG1339), RibL (COG0615)
